# RNA degradation - Mycolicibacterium arabiense
KEGG pathway marz03018
Organism: Mycolicibacterium arabiense (Prokaryotes > Bacteria > Actinomycetota > Mycolicibacterium)
Projected from a reference pathway through KEGG orthologs, so not all of it need apply to this organism.
Class: Genetic Information Processing > Folding, sorting and degradation

The correct processing, quality control and turnover of cellular RNA molecules are critical to many aspects in the expression of genetic information. In eukaryotes, two major pathways of mRNA decay exist and both pathways are initiated by poly(A) shortening of the mRNA. In the 5' to 3' pathway, this is followed by decapping which then permits the 5' to 3' exonucleolytic degradation of transcripts. In the 3' to 5' pathway, the exosome, a large multisubunit complex, plays a key role. The exosome exists in archaeal cells, too. In bacteria, endoribonuclease E, a key enzyme involved in RNA decay and processing, organizes a protein complex called degradosome. RNase E or R interacts with the phosphate-dependent exoribonuclease polynucleotide phosphorylase, DEAD-box helicases, and additional factors in the RNA-degrading complex.

Genes:
  MARA_59780: hypothetical protein [K08300; EC 3.1.26.12]
  eno (MARA_52830): enolase [K01689; EC 4.2.1.11]
  pnp (MARA_17220): polyribonucleotide nucleotidyltransferase [K00962; EC 2.7.7.8]
  deaD (MARA_55770): ATP-dependent RNA helicase DeaD [K05592; EC 5.6.2.7]
  MARA_48470: ATP-dependent DNA helicase RecQ [K03654; EC 5.6.2.4]
  MARA_56700: hypothetical protein [K03628]
  rnj (MARA_16840): ribonuclease J [K12574; EC 3.1.-.-]
  dnaK_1 (MARA_15580): chaperone protein DnaK [K04043]
  dnaK_2 (MARA_33180): chaperone protein DnaK [K04043]
  groL2 (MARA_26710): 60 kDa chaperonin 2 [K04077; EC 5.6.1.7]
  groL1 (MARA_31900): 60 kDa chaperonin 1 [K04077; EC 5.6.1.7]
  ppk (MARA_19280): polyphosphate kinase [K00937; EC 2.7.4.1]
  MARA_31800: polyphosphate kinase 2 [K22468; EC 2.7.4.34]
  MARA_38620: CCA tRNA nucleotidyltransferase [K00974; EC 2.7.7.72, 3.1.3.-, 3.1.4.-]
